One subsystem of EMBL GEMs Acinetobacter marinus ANC 3699, a genome-scale metabolic model of Acinetobacter marinus ANC 3699: 3 reactions and 2 genes.
The model file names no subsystems; reactions are grouped by the subsystem or pathway that their identifiers have in BiGG, VMH, KEGG or MetaCyc, so a group may be only a fragment of its pathway.

reaction | equation | compartment | EC | gene rule | PMID
HSDx | L-Homoserine + Nicotinamide adenine dinucleotide <=> L-Aspartate 4-semialdehyde + H+ + Nicotinamide adenine dinucleotide - reduced | cytosol | 1.1.1.3 | WP_092616273.1 | -
L-allo-Threonine Aldolase | L-Allo-threonine => Acetaldehyde + Glycine | cytosol | 4.1.2.5 | WP_092614261.1 | -
Threonine aldolase | L-Threonine => Acetaldehyde + Glycine | cytosol | 4.1.2.5 | WP_092614261.1 | -

Genes: WP_092616273.1, WP_092614261.1

Subsystem: Glycine, serine, alanine, and threonine metabolism